HIVEP1: predicted functional interactions
Reactome functional interaction network. Organism: Homo sapiens.

- HIVEP1 has a predicted functional interaction (classifier score) with ATXN1L (0.92), BHLHE40 (0.91), E4F1 (0.89), ELF1 (0.89), ELK3 (0.91), ERG (0.91), ETV7 (0.91), FEV (0.91), KLF12 (0.93), KLF15 (0.92), KLF16 (0.93), KLF3 (0.92), KLF8 (0.94), NFIA (0.91), NFIC (0.91), NFIX (0.92), PHF21A (0.91), POGZ (0.89), POU2F1 (0.91), POU6F2 (0.91), RBBP7 (0.91), RCOR1 (0.91), SLTM (0.89), SP4 (0.93), SP7 (0.94), TEAD1 (0.91), VEZF1 (0.96), ZBTB40 (0.88), ZFHX3 (0.93), ZFP57 (0.93), ZNF14 (0.89), ZNF142 (0.88), ZNF143 (0.91), ZNF276 (0.88), ZNF329 (0.88), ZNF444 (0.89), ZNF467 (0.93).